Organism: Antarctobacter albus. Proteins placed by automatic annotation (unreviewed entries).

Sub-pathway: D-glyceraldehyde 3-phosphate and glycerone phosphate from D-glucose
Step 2 of 4: glucose-6-phosphate isomerase (EC 5.3.1.9). Genes: pgi_2 (OA50_01777, A0A0B3S436)
  alpha-D-glucose 6-phosphate = beta-D-fructose 6-phosphate [RHEA:11816]
Step 4 of 4: fructose-bisphosphate aldolase (EC 4.1.2.13). Genes: OA50_00560 (A0A0B3SDC3)
  beta-D-fructose 1,6-bisphosphate = D-glyceraldehyde 3-phosphate + dihydroxyacetone phosphate [RHEA:14729]

Sub-pathway: D-glyceraldehyde 3-phosphate from glycerone phosphate
Step 1 of 1: triose-phosphate isomerase (EC 5.3.1.1). Genes: tpiA_1 (OA50_00564, A0A0B3RUT4), tpiA_2 (OA50_04416, A0A0B3S2X4)
  D-glyceraldehyde 3-phosphate = dihydroxyacetone phosphate [RHEA:18585]

Sub-pathway: pyruvate from D-glyceraldehyde 3-phosphate
Step 2 of 5: phosphoglycerate kinase (EC 2.7.2.3). Genes: pgk (OA50_03304, A0A0B3RVY3)
  (2R)-3-phosphoglycerate + ATP = (2R)-3-phospho-glyceroyl phosphate + ADP [RHEA:14801]
Step 3 of 5: phosphoglycerate mutase (2,3-diphosphoglycerate-dependent) (EC 5.4.2.11); phosphoglycerate mutase (2,3-diphosphoglycerate-independent) (EC 5.4.2.12). Genes: gpmI (OA50_02081, A0A0B3RR16)
  (2R)-2-phosphoglycerate = (2R)-3-phosphoglycerate [RHEA:15901]
Step 4 of 5: phosphopyruvate hydratase (EC 4.2.1.11). Genes: eno (OA50_01637, A0A0B3ST58)
  (2R)-2-phosphoglycerate = phosphoenolpyruvate + H2O [RHEA:10164]
Step 5 of 5: pyruvate kinase (EC 2.7.1.40). Genes: OA50_02677 (A0A0B3S7I2)
  pyruvate + ATP = phosphoenolpyruvate + ADP + H(+) [RHEA:18157]

Not placed at a step:
Other members. Genes: OA50_01701 (A0A0B3S040)

Pathway: glycolysis (carbohydrate degradation) in Antarctobacter albus.
